Transketolase (Transketolase-like protein 1, Tktl1, UniProt Q99MX0)

Organism: Mus musculus
EC: 2.2.1.1
Copies in the complex: 2

Function
Catalyzes the transfer of a two-carbon ketol group from a ketose donor to an aldose acceptor, via a covalent intermediate with the cofactor thiamine pyrophosphate.

Reactions catalysed
D-Glyceraldehyde 3-phosphate + D-Sedoheptulose 7-phosphate <=> D-Ribose 5-phosphate + Xylulose 5-phosphate
D-Erythrose 4-phosphate + Xylulose 5-phosphate <=> Fructose 6-phosphate + D-Glyceraldehyde 3-phosphate